L-proline biosynthesis in Amphibacillus marinus

Class: Amino-acid biosynthesis. Proteins placed by automatic annotation (unreviewed entries).

Sub-pathway: L-glutamate 5-semialdehyde from L-glutamate
Step 1 of 2: glutamate 5-kinase (EC 2.7.2.11). Genes: proB (SAMN04488134_101166, A0A1H8GTB4)
  L-glutamate + ATP = L-glutamyl 5-phosphate + ADP [RHEA:14877]
Step 2 of 2: glutamate-5-semialdehyde dehydrogenase (EC 1.2.1.41). Genes: proA (SAMN04488134_101165, A0A1H8GU32)
  L-glutamate 5-semialdehyde + phosphate + NADP(+) = L-glutamyl 5-phosphate + NADPH + H(+) [RHEA:19541]

Sub-pathway: L-proline from L-glutamate 5-semialdehyde
Step 1 of 1: pyrroline-5-carboxylate reductase (EC 1.5.1.2). Genes: proC (SAMN04488134_102105, A0A1H8JY28), proC (SAMN04488134_10736, A0A1H8PDB2)
  L-proline + NAD(+) = (S)-1-pyrroline-5-carboxylate + NADH + 2 H(+) [RHEA:14105]
  L-proline + NADP(+) = (S)-1-pyrroline-5-carboxylate + NADPH + 2 H(+) [RHEA:14109]
